Organism: Miscanthus sinensis
Source: MapMan bin assignment (PLAZA 5.0)

Genes assigned to this bin (2):
- Misin05G218900
- Misin06G217900

MapMan bin: RNA processing > organelle machinery > post-transcriptional gene expression regulation > plastidial mRNA processing factor (SOT5)
Identifier: 16.11.5.10
Parent bin: RNA processing > organelle machinery > post-transcriptional gene expression regulation
